Glycerol degradation via glycerol kinase pathway in Thermosinus thermophiluss DSM 23256

Class: Polyol metabolism. Proteins placed by automatic annotation (unreviewed entries).

Sub-pathway: sn-glycerol 3-phosphate from glycerol
Step 1 of 1: glycerol kinase (EC 2.7.1.30). Genes: glpK (SAMN05660235_01670, A0A1G7L8N9)
  glycerol + ATP = sn-glycerol 3-phosphate + ADP + H(+) [RHEA:21644]

Not placed at a step:
Other members. Genes: SAMN05660235_02010 (A0A1G7M4L8)
